# Solute transport > carrier-mediated transport > IT-type transporter superfamily

Organism: Solanum tuberosum
Source: MapMan bin assignment (Mercator4 v7, UniTato)

Solute transport > carrier-mediated transport > IT-type transporter superfamily > citrate-metal transporter (3):
Soltu.DM.06G013250 Soltu.DM.03G018060 Soltu.DM.03G018070

Solute transport > carrier-mediated transport > IT-type transporter superfamily > proton:sodium cation antiporter *(NHD1/2) (1):
Soltu.DM.11G016900

24 > 2 > 6 > 3 (7):
Soltu.DM.05G002250, Soltu.DM.08G017370, Soltu.DM.02G031490, Soltu.DM.02G031500, Soltu.DM.09G026960, Soltu.DM.05G000050, Soltu.DM.02G031510

Solute transport > carrier-mediated transport > IT-type transporter superfamily > di-/tricarboxylate transporter *(TDT) (1):
- Soltu.DM.11G000570

Solute transport > carrier-mediated transport > IT-type transporter superfamily > dicarboxylate:malate antiporter *(DIT1/2) (3):
- Soltu.DM.11G020050
- Soltu.DM.11G003370
- Soltu.DM.01G044750

Identifier: 24.2.6
Parent bin: Solute transport > carrier-mediated transport
Child terms with annotated genes: Solute transport > carrier-mediated transport > IT-type transporter superfamily > citrate-metal transporter (3); Solute transport > carrier-mediated transport > IT-type transporter superfamily > proton:sodium cation antiporter *(NHD1/2) (1); 24 > 2 > 6 > 3 (7); Solute transport > carrier-mediated transport > IT-type transporter superfamily > di-/tricarboxylate transporter *(TDT) (1); Solute transport > carrier-mediated transport > IT-type transporter superfamily > dicarboxylate:malate antiporter *(DIT1/2) (3)
